Peptidoglycan biosynthesis in Hufsiella ginkgonis

Class: Cell wall biogenesis. Proteins placed by automatic annotation (unreviewed entries).

Member: D-alanine--D-alanine ligase (EC 6.3.2.4). Genes: ddl (GS398_14810, A0A7K1XZX7)
  2 D-alanine + ATP = D-alanyl-D-alanine + ADP + phosphate + H(+) [RHEA:11224]
Member: UDP-N-acetylmuramate dehydrogenase (EC 1.3.1.98). Genes: murB (GS398_12095, A0A7K1XZT6)
  UDP-N-acetyl-alpha-D-muramate + NADP(+) = UDP-N-acetyl-3-O-(1-carboxyvinyl)-alpha-D-glucosamine + NADPH + H(+) [RHEA:12248]
Member: glutamate racemase (EC 5.1.1.3). Genes: murI (GS398_08805, A0A7K1XXE2)
  L-glutamate = D-glutamate [RHEA:12813]
Member: UDP-N-acetylmuramoyl-L-alanine--D-glutamate ligase (EC 6.3.2.9). Genes: murD (GS398_00905, A0A7K1XTK2)
  UDP-N-acetyl-alpha-D-muramoyl-L-alanine + D-glutamate + ATP = UDP-N-acetyl-alpha-D-muramoyl-L-alanyl-D-glutamate + ADP + phosphate + H(+) [RHEA:16429]
Member: UDP-N-acetylglucosamine 1-carboxyvinyltransferase (EC 2.5.1.7). Genes: murA (GS398_09700, A0A7K1XXM4)
  phosphoenolpyruvate + UDP-N-acetyl-alpha-D-glucosamine = UDP-N-acetyl-3-O-(1-carboxyvinyl)-alpha-D-glucosamine + phosphate [RHEA:18681]
Member: UDP-N-acetylmuramate--L-alanine ligase (EC 6.3.2.8). Genes: murC (GS398_00890, A0A7K1XS74)
  UDP-N-acetyl-alpha-D-muramate + L-alanine + ATP = UDP-N-acetyl-alpha-D-muramoyl-L-alanine + ADP + phosphate + H(+) [RHEA:23372]
Member: UDP-N-acetylmuramoyl-L-alanyl-D-glutamate--2,6-diaminopimelate ligase (EC 6.3.2.13). Genes: murE (GS398_00915, A0A7K1XSI1)
  UDP-N-acetyl-alpha-D-muramoyl-L-alanyl-D-glutamate + meso-2,6-diaminopimelate + ATP = UDP-N-acetyl-alpha-D-muramoyl-L-alanyl-gamma-D-glutamyl-meso-2,6-diaminopimelate + ADP + phosphate + H(+) [RHEA:23676]
Member: peptidoglycan glycosyltransferase (EC 2.4.99.28). Genes: mtgA (GS398_05075, A0A7K1XUH3)
  [GlcNAc-(1->4)-Mur2Ac(oyl-L-Ala-gamma-D-Glu-L-Lys-D-Ala-D-Ala)](n)-di-trans,octa-cis-undecaprenyl diphosphate + beta-D-GlcNAc-(1->4)-Mur2Ac(oyl-L-Ala-gamma-D-Glu-L-Lys-D-Ala-D-Ala)-di-trans,octa-cis-undecaprenyl diphosphate = [GlcNAc-(1->4)-Mur2Ac(oyl-L-Ala-gamma-D-Glu-L-Lys-D-Ala-D-Ala)](n+1)-di-trans,octa-cis-undecaprenyl diphosphate + di-trans,octa-cis-undecaprenyl diphosphate + H(+) [RHEA:23708]
Member: UDP-N-acetylmuramoyl-tripeptide--D-alanyl-D-alanine ligase (EC 6.3.2.10). Genes: murF (GS398_03510, A0A7K1XTP9)
  D-alanyl-D-alanine + UDP-N-acetyl-alpha-D-muramoyl-L-alanyl-gamma-D-glutamyl-meso-2,6-diaminopimelate + ATP = UDP-N-acetyl-alpha-D-muramoyl-L-alanyl-gamma-D-glutamyl-meso-2,6-diaminopimeloyl-D-alanyl-D-alanine + ADP + phosphate + H(+) [RHEA:28374]
Member: phospho-N-acetylmuramoyl-pentapeptide-transferase (EC 2.7.8.13). Genes: mraY (GS398_00910, A0A7K1XSK1)
  UDP-N-acetyl-alpha-D-muramoyl-L-alanyl-gamma-D-glutamyl-meso-2,6-diaminopimeloyl-D-alanyl-D-alanine + di-trans,octa-cis-undecaprenyl phosphate = di-trans,octa-cis-undecaprenyl diphospho-N-acetyl-alpha-D-muramoyl-L-alanyl-D-glutamyl-meso-2,6-diaminopimeloyl-D-alanyl-D-alanine + UMP [RHEA:28386]
Member: undecaprenyldiphospho-muramoylpentapeptide beta-N-acetylglucosaminyltransferase (EC 2.4.1.227). Genes: murG (GS398_00895, A0A7K1XSB1)
  di-trans,octa-cis-undecaprenyl diphospho-N-acetyl-alpha-D-muramoyl-L-alanyl-D-glutamyl-meso-2,6-diaminopimeloyl-D-alanyl-D-alanine + UDP-N-acetyl-alpha-D-glucosamine = di-trans,octa-cis-undecaprenyl diphospho-[N-acetyl-alpha-D-glucosaminyl-(1->4)]-N-acetyl-alpha-D-muramoyl-L-alanyl-D-glutamyl-meso-2,6-diaminopimeloyl-D-alanyl-D-alanine + UDP + H(+) [RHEA:31227]
Other members. Genes: GS398_04795 (A0A7K1XUB6), GS398_07520 (A0A7K1XVY6), GS398_15175 (A0A7K1Y095)
